L-serine biosynthesis in Cellulophaga fucicola

Class: Amino-acid biosynthesis. Proteins placed by automatic annotation (unreviewed entries).

Sub-pathway: L-serine from 3-phospho-D-glycerate
Step 1 of 3: phosphoglycerate dehydrogenase (EC 1.1.1.95); 2-oxoglutarate reductase (EC 1.1.1.399). Genes: SAMN05660313_03122 (A0A1K1QZQ6)
  (2R)-3-phosphoglycerate + NAD(+) = 3-phosphooxypyruvate + NADH + H(+) [RHEA:12641]
  (R)-2-hydroxyglutarate + NAD(+) = 2-oxoglutarate + NADH + H(+) [RHEA:49612]
Step 2 of 3: phosphoserine transaminase (EC 2.6.1.52). Genes: serC (SAMN05660313_00627, A0A1K1MHH6)
  O-phospho-L-serine + 2-oxoglutarate = 3-phosphooxypyruvate + L-glutamate [RHEA:14329]
  4-(phosphooxy)-L-threonine + 2-oxoglutarate = (R)-3-hydroxy-2-oxo-4-phosphooxybutanoate + L-glutamate [RHEA:16573]
